Araha.10230s0011 targets
Arabidopsis halleri, PlantRegMap

Method: promoter motif matches that lie in conserved elements or pass the FunTFBS conservation filter

Targets with a functional binding site (FunTFBS) (8):
Araha.10415s0012, Araha.13525s0012, Araha.1865s0007, Araha.30814s0002, Araha.35193s0001, Araha.3835s0001, Araha.4260s0004, Araha.4309s0010

Targets with a motif in a conserved element (27):
Araha.0656s0005, Araha.10415s0014, Araha.10868s0004, Araha.11782s0003, Araha.11782s0004, Araha.12210s0017, Araha.13178s0010, Araha.13184s0007, Araha.13949s0012, Araha.14524s0003, Araha.17613s0009, Araha.20713s0004, Araha.2148s0002, Araha.21679s0007, Araha.2504s0014, Araha.3362s0040, Araha.43914s0004, Araha.4687s0008, Araha.4814s0002, Araha.4968s0008, Araha.5008s0004, Araha.5348s0007, Araha.5497s0008, Araha.5797s0002, Araha.6003s0010,
Araha.6226s0002, Araha.7517s0014
